Poly(ribitol phosphate) teichoic acid biosynthesis in Sediminibacillus halophilus

Class: Cell wall biogenesis. Proteins placed by automatic annotation (unreviewed entries).

Member: D-ribitol-5-phosphate cytidylyltransferase (EC 2.7.7.40). Genes: tarI (SAMN05216244_2866, A0A1G9U5T7)
  D-ribitol 5-phosphate + CTP + H(+) = CDP-L-ribitol + diphosphate [RHEA:12456]
Member: ribitol-5-phosphate 2-dehydrogenase (NADP(+)) (EC 1.1.1.405). Genes: tarJ (SAMN05216244_2867, A0A1G9U589)
  D-ribitol 5-phosphate + NADP(+) = D-ribulose 5-phosphate + NADPH + H(+) [RHEA:19921]
